Type X secretion system in Pukyongia salina RR4-38

Genome GCF_002966125.1 (Bacteroidota); 1 of 6 orthologous groups present.

- ChiX, Type X secretion system peptidoglycan hydrolase component ChiX (COG6078): C5O00_RS13235 (WP_158676869.1, 353 aa)
Not found in this genome: ChiW (COG6077), ChiY (COG6079), ChiZ (COG6080), LydA (COG6081), ZliS (COG3926)
